# Galactose metabolism - Lichenihabitans sp. PAMC28606
KEGG pathway liz00052
Organism: Lichenihabitans sp. PAMC28606 (Prokaryotes > Bacteria > Alphaproteobacteria > Lichenihabitans)
Derived from the reference map by orthology, which does not show that the pathway is active here.
Class: Metabolism > Carbohydrate metabolism

## UDP-Galf biosynthesis, UDP-Glc => UDP-Galf (module M01004, complete in this genome)
(1) UDP-glucose <=> UDP-alpha-D-galactose (R00291, EC 5.1.3.2). Catalysed by UDP-glucose 4-epimerase: LGH83_14275, galE (LGH83_18930).
(2) UDP-alpha-D-galactose <=> UDP-alpha-D-galactofuranose (R00505, EC 5.4.99.9). Catalysed by UDP-galactopyranose mutase: glf (LGH83_17945).

## Further reactions
  D-Galactose <=> alpha-D-Galactose (R10619, EC 5.1.3.3). Catalysed by aldose 1-epimerase: LGH83_03110.
  D-Galactonate => 2-Dehydro-3-deoxy-D-galactonate. D-Galactonate <=> 2-Dehydro-3-deoxy-D-galactonate + H2O (R03033, EC 4.2.1.6). Catalysed by galactonate dehydratase: dgoD (LGH83_19060).
  2-Dehydro-3-deoxy-6-phospho-D-galactonate => D-Glyceraldehyde 3-phosphate. 2-Dehydro-3-deoxy-6-phospho-D-galactonate <=> Pyruvate + D-Glyceraldehyde 3-phosphate (R01064, EC 4.1.2.21). Catalysed by 2-dehydro-3-deoxyphosphogalactonate aldolase: LGH83_11400.
  D-Tagatose <=> D-Tagatose 6-phosphate. ATP + D-Tagatose <=> ADP + D-Tagatose 6-phosphate (R02927, EC 2.7.1.101). Catalysed by tagatose kinase: LGH83_11895.
  D-Tagatose 1,6-bisphosphate <=> Glycerone phosphate + D-Glyceraldehyde 3-phosphate (R01069, EC 4.1.2.40). Catalysed by tagatose 1,6-diphosphate aldolase: LGH83_11910.
  D-Tagatose 6-phosphate <=> D-Fructose 6-phosphate (R11623, EC 5.1.3.40). Catalysed by D-tagatose 6-phosphate 4-epimerase: LGH83_12405.
  D-Galactose => D-Galactono-1,4-lactone. D-Galactose + NAD+ <=> D-Galactono-1,4-lactone + NADH + H+ (R01094, EC 1.1.1.48). Catalysed by D-galactose 1-dehydrogenase: LGH83_12380.
  D-Galactose => D-Galactono-1,4-lactone. D-Galactose + NADP+ <=> D-Galactono-1,4-lactone + NADPH + H+ (R01097, EC 1.1.1.48). Catalysed by D-galactose 1-dehydrogenase: LGH83_12380.
  alpha-D-Glucose <=> alpha-D-Glucose 6-phosphate. ATP + alpha-D-Glucose <=> ADP + alpha-D-Glucose 6-phosphate (R01786, EC 2.7.1.2). Catalysed by glucokinase: LGH83_09100; glucokinase: LGH83_14780.
  D-Glucose 1-phosphate <=> UDP-glucose. UTP + D-Glucose 1-phosphate <=> Diphosphate + UDP-glucose (R00289, EC 2.7.7.9). Catalysed by UTP--glucose-1-phosphate uridylyltransferase: galU (LGH83_18925).
  D-Glucose 1-phosphate <=> alpha-D-Glucose 6-phosphate (R00959, EC 5.4.2.2). Catalysed by phosphoglucomutase: LGH83_12895; phosphomannomutase / phosphoglucomutase: LGH83_01055.

## Modules complete in this genome
  UDP-Galf biosynthesis, UDP-Glc => UDP-Galf (M01004)
